Methylerythritol phosphate pathway

Organism: Dioscorea rotundata
Source: Plant Reactome R-DRO-1119464; GO: isopentenyl diphosphate biosynthetic process, methylerythritol phosphate pathway (GO:0019288)

Inferred computationally, by protein orthology, from the curated rice pathway; names of forms and residue numbers follow that pathway's proteins.

Part of: Cofactor biosyntheses

Steps, following the curated links (steps without a link are placed after those that make their inputs):

(1) 1-deoxy-D-xylulose-5-phosphate synthase
Inputs: GA3P + PYR
Outputs: 1-deoxy-D-xylulose 5-phosphate + CO2
Location: plastid stroma
Catalyst: 1-deoxy-D-xylulose-5-phosphate synthase, 1-deoxy-D-xylulose-5-phosphate synthase activity (EC 2.2.1.7)
Where:
  GA3P = D-glyceraldehyde 3-phosphate(2-)
  PYR = pyruvate
  1-deoxy-D-xylulose-5-phosphate synthase = any of LOC120265406, LOC120261593

(2) 2-C-methyl-D-erythritol-4-phosphate+NADP+->1-deoxy-D-xylulose 5-phosphate+NADPH
Inputs: 1-deoxy-D-xylulose 5-phosphate + NADPH
Outputs: 2-C-methyl-D-erythritol-4-phosphate + NADP+
Location: plastid stroma
Catalyst: LOC120280573, 1-deoxy-D-xylulose-5-phosphate reductoisomerase activity (EC 1.1.1.267)
Where:
  2-C-methyl-D-erythritol-4-phosphate = 2-C-methyl-D-erythritol 4-(dihydrogen phosphate)
Follows, from another pathway: 1-deoxy-D-xylulose-5-phosphate synthase (in Pyridoxal 5'-phosphate biosynthesis)
Leads to: step 3

(3) 2-C-methyl-D-erythritol 4-phosphate cytidylyltransferase
Inputs: 2-C-methyl-D-erythritol-4-phosphate + CTP
Outputs: 4-(cytidine 5'-diphospho)-2-C-methyl-D-erythritol + PPi
Location: plastid stroma
Catalyst: LOC120254460, 2-C-methyl-D-erythritol 4-phosphate cytidylyltransferase activity (EC 2.7.7.60)
Where:
  4-(cytidine 5'-diphospho)-2-C-methyl-D-erythritol = 4-CDP-2-C-methyl-D-erythritol
Leads to: step 4

(4) 4-(cytidine 5'-diphospho)-2-C-methyl-D-erythritol kinase
Inputs: 4-(cytidine 5'-diphospho)-2-C-methyl-D-erythritol + ATP
Outputs: 2-phospho-4-(cytidine 5'-diphospho)-2-C-methyl-D-erythritol + ADP
Location: plastid stroma
Catalyst: LOC120264730, 4-(cytidine 5'-diphospho)-2-C-methyl-D-erythritol kinase activity (EC 2.7.1.148)
Where:
  2-phospho-4-(cytidine 5'-diphospho)-2-C-methyl-D-erythritol = 4-CDP-2-C-methyl-D-erythritol 2-phosphate
Leads to: step 5

(5) 2-C-methyl-D-erythritol 2,4-cyclodiphosphate synthase
Inputs: 2-phospho-4-(cytidine 5'-diphospho)-2-C-methyl-D-erythritol
Outputs: 2-C-methyl-D-erythritol-2,4-cyclodiphosphate + cytidine 5'-monophosphate
Location: plastid stroma
Catalyst: 2-C-methyl-D-erythritol 2,4-cyclodiphosphate synthase., 2-C-methyl-D-erythritol 2,4-cyclodiphosphate synthase activity (EC 4.6.1.12)
Where:
  2-C-methyl-D-erythritol-2,4-cyclodiphosphate = 2-C-methyl-D-erythritol 2,4-cyclic diphosphate
  2-C-methyl-D-erythritol 2,4-cyclodiphosphate synthase. = any of LOC120264547, LOC120249858
Leads to: step 6

(6) 1-hydroxy-2-methyl-2-(E)-butenyl 4-diphosphate+H2O+a protein disulfide->2-C-methyl-D-erythritol-2,4-cyclodiphosphate+a protein dithiol
Inputs: 2-C-methyl-D-erythritol-2,4-cyclodiphosphate + a protein dithiol
Outputs: 1-hydroxy-2-methyl-2-(E)-butenyl 4-diphosphate + a protein disulfide + H2O
Location: plastid stroma
Catalyst: LOC120265760, oxidoreductase activity, acting on CH or CH2 groups, disulfide as acceptor (EC 1.17.4)
Where:
  a protein dithiol = protein dithiol
  1-hydroxy-2-methyl-2-(E)-butenyl 4-diphosphate = (2E)-4-hydroxy-3-methylbut-2-en-1-yl diphosphate
  a protein disulfide = protein disulfide

(7) 1-hydroxy-2-methyl-2-(E)-butenyl 4-diphosphate+NAD(P)H+H+->delta3-isopentenyl-PP+NAD(P)++H2O
Inputs: 1-hydroxy-2-methyl-2-(E)-butenyl 4-diphosphate + NAD(P)H + H+
Outputs: IPPP + H2O + NAD(P)+
Location: plastid stroma
Catalyst: LOC120274780, 4-hydroxy-3-methylbut-2-enyl diphosphate reductase activity (EC 1.17.7.4)
Where:
  NAD(P)H = any of NADH, NADPH
  IPPP = isopentenyl diphosphate(3-)
  NAD(P)+ = any of NAD+, NADP+
Leads to: step 8
Leads on, in another pathway, to: isopentenyl-diphosphate delta-isomerase (in Mevalonate pathway)

(8) Isopentenyl-diphosphate delta-isomerase
Inputs: IPPP
Outputs: DMAPP
Location: plastid stroma
Where:
  DMAPP = prenyl diphosphate
Follows, from another pathway: diphosphomevalonate decarboxylase (in Mevalonate pathway)

(9) 1-hydroxy-2-methyl-2-(E)-butenyl 4-diphosphate+NAD(P)H+H+->dimethylallyl-PP+NAD(P)++H2O
Inputs: 1-hydroxy-2-methyl-2-(E)-butenyl 4-diphosphate + NAD(P)H + H+
Outputs: DMAPP + NAD(P)+ + H2O
Location: plastid stroma
Catalyst: LOC120274780, 4-hydroxy-3-methylbut-2-enyl diphosphate reductase activity (EC 1.17.7.4)

Members (9): LOC120249858, LOC120254460, LOC120261593, LOC120264547, LOC120264730, LOC120265406, LOC120265760, LOC120274780, LOC120280573